MapMan bin: Cell cycle organisation > DNA replication > elongation > DNA polymerase alpha complex
Species: Elaeis guineensis
Database: MapMan bin assignment (PLAZA 5.0)
Identifier: 13.2.3.1
Parent bin: Cell cycle organisation > DNA replication > elongation
Child terms with annotated genes: Cell cycle organisation > DNA replication > elongation > DNA polymerase alpha complex > catalytic component POLA1 (1); Cell cycle organisation > DNA replication > elongation > DNA polymerase alpha complex > replication fork tethering component POLA2 (1); Cell cycle organisation > DNA replication > elongation > DNA polymerase alpha complex > primase component POLA3 (1); Cell cycle organisation > DNA replication > elongation > DNA polymerase alpha complex > primase component POLA4 (3)

Cell cycle organisation > DNA replication > elongation > DNA polymerase alpha complex > catalytic component POLA1 (1):
p5.00_sc00043_p0070

Cell cycle organisation > DNA replication > elongation > DNA polymerase alpha complex > replication fork tethering component POLA2 (1):
p5.00_sc00006_p0024

Cell cycle organisation > DNA replication > elongation > DNA polymerase alpha complex > primase component POLA3 (1):
p5.00_sc00152_p0025

Cell cycle organisation > DNA replication > elongation > DNA polymerase alpha complex > primase component POLA4 (3):
- p5.00_sc00085_p0058
- p5.00_sc00085_p0057
- p5.00_sc00006_p0042
